Cysteine biosynthesis in Roseibacterium elongatum DSM 19469 DFL-43

Genome GCF_000590925.1 (Alphaproteobacteria); 6 of 8 orthologous groups present.

- MET3, Sulfate adenylyltransferase small subunit (COG2046; EC 2.7.7.4): ROSELON_RS09310 (WP_025312137.1, 691 aa)
- CysC, Adenylylsulfate kinase (COG0529; EC 2.7.1.25): ROSELON_RS09310 (WP_025312137.1, 691 aa)
- CysH, Phosphoadenylyl sulfate (PAPS) reductase (COG0175; EC 1.8.4.8): ROSELON_RS06340 (WP_025311586.1, 258 aa), ROSELON_RS11850 (WP_025312596.1, 250 aa)
- CysI, Sulfite reductase beta subunit (hemoprotein) (COG0155; EC 1.8.1.2): ROSELON_RS10130 (WP_245605323.1, 282 aa), ROSELON_RS11855 (WP_025312597.1, 556 aa), ROSELON_RS18735 (WP_051508396.1, 117 aa)
- CysE, Serine acetyltransferase (COG1045; EC 2.3.1.30): ROSELON_RS11340 (WP_025312508.1, 272 aa)
- CysK, Cysteine synthase (COG0031; EC 2.5.1.47): ROSELON_RS12900 (WP_025312771.1, 341 aa)
Not found in this genome: CysN (COG2895), CysJ (COG0369)
